Pathway: Glycine, serine and threonine metabolism - Terriglobus roseus
KEGG pathway trs00260
Organism: Terriglobus roseus (Prokaryotes > Bacteria > Acidobacteriota > Terriglobus)
Genes are placed on KEGG's reference pathway by orthology. The organism may not use every step.
Class: Metabolism > Amino acid metabolism

Serine is derived from 3-phospho-D-glycerate, an intermediate of glycolysis, and glycine is derived from serine. Threonine is an essential amino acid, which animals cannot synthesize. In bacteria and plants, threonine is derived from aspartate.

Threonine biosynthesis, aspartate => homoserine => threonine (module M00018, complete in this genome):
1) L-Aspartate => 4-Phospho-L-aspartate. ATP + L-Aspartate <=> ADP + 4-Phospho-L-aspartate (R00480, EC 2.7.2.4). Catalysed by aspartate kinase: Terro_2252, Terro_2616, Terro_3286.
2) 4-Phospho-L-aspartate => L-Aspartate 4-semialdehyde. L-Aspartate 4-semialdehyde + Orthophosphate + NADP+ <=> 4-Phospho-L-aspartate + NADPH + H+ (R02291, EC 1.2.1.11). Catalysed by aspartate-semialdehyde dehydrogenase: Terro_3285.
3) L-Aspartate 4-semialdehyde <=> L-Homoserine. L-Homoserine + NAD+ <=> L-Aspartate 4-semialdehyde + NADH + H+ (R01773, EC 1.1.1.3). Catalysed by homoserine dehydrogenase: Terro_0869. Alternatively: L-Homoserine + NADP+ <=> L-Aspartate 4-semialdehyde + NADPH + H+ (R01775, EC 1.1.1.3). Catalysed by homoserine dehydrogenase: Terro_0869.
4) L-Homoserine => O-Phospho-L-homoserine. ATP + L-Homoserine <=> ADP + O-Phospho-L-homoserine (R01771, EC 2.7.1.39). Catalysed by homoserine kinase: Terro_3211.
5) O-Phospho-L-homoserine => L-Threonine. O-Phospho-L-homoserine + H2O <=> L-Threonine + Orthophosphate (R01466, EC 4.2.3.1). Catalysed by threonine synthase: Terro_1339, Terro_2281, Terro_2645, Terro_3212.

Glycine cleavage system (module M00621, complete in this genome):
1) Glycine + Lipoylprotein <=> [Protein]-S8-aminomethyldihydrolipoyllysine + CO2 (R03425, EC 1.4.4.2). Catalysed by glycine cleavage system P protein (glycine dehydrogenase) subunit 1: Terro_3655; glycine cleavage system P protein (glycine dehydrogenase) subunit 2: Terro_3657.
2) [Protein]-S8-aminomethyldihydrolipoyllysine + Tetrahydrofolate <=> Dihydrolipoylprotein + 5,10-Methylenetetrahydrofolate + Ammonia (R04125, EC 2.1.2.10). Catalysed by glycine cleavage system T protein (aminomethyltransferase): Terro_3647.
3) Dihydrolipoylprotein => Lipoylprotein. Dihydrolipoylprotein + NAD+ <=> Lipoylprotein + NADH + H+ (R03815, EC 1.8.1.4). Catalysed by dihydrolipoyl dehydrogenase: Terro_0155.
4) From the substrate of step 2: Glycine + Tetrahydrofolate => Ammonia + 5,10-Methylenetetrahydrofolate. Glycine + Tetrahydrofolate + NAD+ <=> 5,10-Methylenetetrahydrofolate + Ammonia + CO2 + NADH + H+ (R01221, EC 1.4.1.27). Catalysed by glycine cleavage system P protein (glycine dehydrogenase) subunit 1: Terro_3655; glycine cleavage system P protein (glycine dehydrogenase) subunit 2: Terro_3657; dihydrolipoyl dehydrogenase: Terro_0155; glycine cleavage system T protein (aminomethyltransferase): Terro_3647; glycine cleavage system H protein: Terro_3654.

Serine biosynthesis, glycerate-3P => serine (module M00020, partly present):
1) 3-Phospho-D-glycerate <=> 3-Phosphonooxypyruvate. 3-Phospho-D-glycerate + NAD+ <=> 3-Phosphonooxypyruvate + NADH + H+ (R01513, EC 1.1.1.95). Catalysed by D-3-phosphoglycerate dehydrogenase / 2-oxoglutarate reductase: Terro_3943.
2) 3-Phosphonooxypyruvate <=> O-Phospho-L-serine. O-Phospho-L-serine + 2-Oxoglutarate <=> 3-Phosphonooxypyruvate + L-Glutamate (R04173, EC 2.6.1.52). Catalysed by phosphoserine aminotransferase: Terro_0386.
3) O-Phospho-L-serine => L-Serine. Reaction R00582. No gene is listed for this step.

Further reactions:
* Glycine <=> L-Serine. 5,10-Methylenetetrahydrofolate + Glycine + H2O <=> Tetrahydrofolate + L-Serine (R00945, EC 2.1.2.1). Catalysed by glycine hydroxymethyltransferase: Terro_0231.
* L-Serine => Pyruvate. L-Serine <=> Pyruvate + Ammonia (R00220, EC 4.3.1.17, 4.3.1.19). Catalysed by L-serine dehydratase: Terro_2687; threonine dehydratase: Terro_0650.
* L-Cystathionine <=> L-Cysteine. L-Cystathionine + H2O <=> L-Cysteine + Ammonia + 2-Oxobutanoate (R01001, EC 4.4.1.1). Catalysed by cystathionine gamma-lyase: Terro_1487.
* L-Threonine <=> Glycine. L-Threonine <=> Glycine + Acetaldehyde (R00751, EC 4.1.2.48). Catalysed by threonine aldolase: Terro_1808, Terro_2305, Terro_2669, Terro_4386.
* Aminoacetone => Methylglyoxal. Aminoacetone + H2O + Oxygen <=> Methylglyoxal + Ammonia + Hydrogen peroxide (R02529, EC 1.4.3.4). Catalysed by monoamine oxidase: Terro_0820, Terro_3592.
* Glycine <=> L-Allothreonine. L-Allothreonine <=> Glycine + Acetaldehyde (R06171, EC 4.1.2.48). Catalysed by threonine aldolase: Terro_1808, Terro_2305, Terro_2669, Terro_4386.
* L-Allothreonine => L-2-Amino-3-oxobutanoic acid. L-Allothreonine + NADP+ <=> L-2-Amino-3-oxobutanoic acid + NADPH + H+ (R10851, EC 1.1.1.381). Catalysed by 3-hydroxy acid dehydrogenase / malonic semialdehyde reductase: Terro_0944.
* L-Threonine => 2-Oxobutanoate. L-Threonine <=> 2-Oxobutanoate + Ammonia (R00996, EC 4.3.1.19). Catalysed by threonine dehydratase: Terro_0650.
* L-Serine => Phosphatidylserine. CDP-diacylglycerol + L-Serine <=> CMP + Phosphatidylserine (R01800, EC 2.7.8.8). Catalysed by CDP-diacylglycerol---serine O-phosphatidyltransferase: Terro_3412.
* L-Serine => L-Tryptophan. L-Serine + Indoleglycerol phosphate <=> L-Tryptophan + D-Glyceraldehyde 3-phosphate + H2O (R02722, EC 4.2.1.20). Catalysed by tryptophan synthase alpha chain: Terro_0643; tryptophan synthase beta chain: Terro_0642.
* D-Glycerate => 2-Phospho-D-glycerate. D-Glycerate + ATP <=> 2-Phospho-D-glycerate + ADP (R08572, EC 2.7.1.165). Catalysed by glycerate 2-kinase: Terro_0739.
* 2-Phospho-D-glycerate <=> 3-Phospho-D-glycerate (R01518, EC 5.4.2.12). Catalysed by 2,3-bisphosphoglycerate-independent phosphoglycerate mutase: Terro_2487.

Modules complete in this genome:
* Threonine biosynthesis, aspartate => homoserine => threonine (M00018)
* Glycine cleavage system (M00621)
